# Carubv10019974m.g targets

Organism: Capsella rubella
Source: PlantRegMap
Method: promoter motif matches that lie in conserved elements or pass the FunTFBS conservation filter

Targets with a functional binding site (FunTFBS) (12):
Carubv10005505m.g, Carubv10005327m.g, Carubv10027427m.g, Carubv10019680m.g, Carubv10006843m.g, Carubv10028047m.g, Carubv10017981m.g, Carubv10011423m.g, Carubv10000038m.g, Carubv10009905m.g, Carubv10006810m.g, Carubv10001212m.g

Targets with a motif in a conserved element (40):
Carubv10002438m.g, Carubv10000294m.g, Carubv10013212m.g, Carubv10013399m.g, Carubv10026561m.g, Carubv10004060m.g, Carubv10016445m.g, Carubv10014442m.g, Carubv10024617m.g, Carubv10022437m.g, Carubv10028384m.g, Carubv10019123m.g, Carubv10013331m.g, Carubv10009603m.g, Carubv10006763m.g, Carubv10017605m.g, Carubv10007998m.g, Carubv10013956m.g, Carubv10004655m.g, Carubv10015756m.g, Carubv10027465m.g, Carubv10001359m.g, Carubv10006355m.g, Carubv10023504m.g, Carubv10005181m.g,
Carubv10026730m.g, Carubv10009662m.g, Carubv10007158m.g, Carubv10004578m.g, Carubv10022361m.g, Carubv10008798m.g, Carubv10003440m.g, Carubv10002852m.g, Carubv10010407m.g, Carubv10000329m.g, Carubv10014077m.g, Carubv10025806m.g, Carubv10009197m.g, Carubv10028692m.g, Carubv10013726m.g
